Organism: Duganella fentianensis. Proteins placed by automatic annotation (unreviewed entries).

Sub-pathway: iminoaspartate from L-aspartate (oxidase route)
Step 1 of 1: L-aspartate oxidase (EC 1.4.3.16). Genes: nadB (GTP23_12230, A0A845I210)
  L-aspartate + O2 = iminosuccinate + H2O2 [RHEA:25876]

Sub-pathway: nicotinate D-ribonucleotide from nicotinate
Step 1 of 1: nicotinate phosphoribosyltransferase (EC 6.3.4.21). Genes: pncB (GTP23_19760, A0A845I107)
  5-phospho-alpha-D-ribose 1-diphosphate + nicotinate + ATP + H2O = nicotinate beta-D-ribonucleotide + ADP + phosphate + diphosphate [RHEA:36163]

Sub-pathway: quinolinate from L-kynurenine
Step 2 of 3: kynureninase (EC 3.7.1.3). Genes: kynU (GTP23_09405, A0A845I3C9)
  3-hydroxy-L-kynurenine + H2O = 3-hydroxyanthranilate + L-alanine + H(+) [RHEA:25143]
  L-kynurenine + H2O = anthranilate + L-alanine + H(+) [RHEA:16813]

Sub-pathway: quinolinate from iminoaspartate
Step 1 of 1: quinolinate synthase (EC 2.5.1.72). Genes: nadA (GTP23_12245, A0A845I4E4)
  iminosuccinate + dihydroxyacetone phosphate = quinolinate + phosphate + 2 H2O + H(+) [RHEA:25888]

Sub-pathway: nicotinate D-ribonucleotide from quinolinate
Step 1 of 1: nicotinate-nucleotide diphosphorylase (carboxylating) (EC 2.4.2.19). Genes: GTP23_12240 (A0A845I166)
  nicotinate beta-D-ribonucleotide + CO2 + diphosphate = quinolinate + 5-phospho-alpha-D-ribose 1-diphosphate + 2 H(+) [RHEA:12733]

Sub-pathway: deamido-NAD(+) from nicotinate D-ribonucleotide
Step 1 of 1: nicotinate-nucleotide adenylyltransferase (EC 2.7.7.18). Genes: nadD (GTP23_02935, A0A845HT67)
  nicotinate beta-D-ribonucleotide + ATP + H(+) = deamido-NAD(+) + diphosphate [RHEA:22860]

Sub-pathway: NAD(+) from deamido-NAD(+) (L-Gln route)
Step 1 of 1: NAD(+) synthase (glutamine-hydrolyzing) (EC 6.3.5.1). Genes: nadE (GTP23_05690, A0A845I1I6)
  deamido-NAD(+) + L-glutamine + ATP + H2O = L-glutamate + AMP + diphosphate + NAD(+) + H(+) [RHEA:24384]

Pathway: NAD(+) biosynthesis (cofactor biosynthesis) in Duganella fentianensis.
